A KEGG organism pathway
Organism: Sulfuriroseicoccus oceanibius (Prokaryotes > Bacteria > Verrucomicrobiota > Sulfuriroseicoccus)
Genes are placed on KEGG's reference pathway by orthology. The organism may not use every step.

Reaction sequence 1 (genes listed for only part of it):
1. beta-D-Glucose 6-phosphate => D-Glucono-1,5-lactone 6-phosphate. beta-D-Glucose 6-phosphate + NADP+ <=> D-Glucono-1,5-lactone 6-phosphate + NADPH + H+ (R02736, EC 1.1.1.363, 1.1.1.49). Catalysed by glucose-6-phosphate 1-dehydrogenase: zwf (G3M56_007635). Alternatively: beta-D-Glucose 6-phosphate + NAD+ <=> D-Glucono-1,5-lactone 6-phosphate + NADH + H+ (R10907, EC 1.1.1.363). Catalysed by glucose-6-phosphate 1-dehydrogenase: zwf.
2. D-Glucono-1,5-lactone 6-phosphate => 6-Phospho-D-gluconate. Reaction R02035. No gene is listed for this step.
3. 6-Phospho-D-gluconate => D-Ribulose 5-phosphate. 6-Phospho-D-gluconate + NADP+ <=> D-Ribulose 5-phosphate + CO2 + NADPH + H+ (R01528, EC 1.1.1.44). Catalysed by 6-phosphogluconate dehydrogenase: gnd (G3M56_013890). Alternatively: 6-Phospho-D-gluconate + NAD+ <=> D-Ribulose 5-phosphate + CO2 + NADH + H+ (R10221, EC 1.1.1.343). Catalysed by 6-phosphogluconate dehydrogenase: gnd.
4. D-Ribulose 5-phosphate <=> D-Xylulose 5-phosphate (R01529, EC 5.1.3.1). Catalysed by ribulose-phosphate 3-epimerase: rpe (G3M56_001525).
5. From the product of step 3: D-Ribulose 5-phosphate <=> D-Ribose 5-phosphate. Reaction R01056. No gene is listed for this step.
6. D-Ribose 5-phosphate + D-Xylulose 5-phosphate <=> Sedoheptulose 7-phosphate + D-Glyceraldehyde 3-phosphate. Sedoheptulose 7-phosphate + D-Glyceraldehyde 3-phosphate <=> D-Ribose 5-phosphate + D-Xylulose 5-phosphate (R01641, EC 2.2.1.1). Catalysed by transketolase: tkt (G3M56_002715).
7. Sedoheptulose 7-phosphate + D-Glyceraldehyde 3-phosphate <=> D-Erythrose 4-phosphate + D-Fructose 6-phosphate (R08575, EC 2.2.1.2). Catalysed by transaldolase: tal (G3M56_012405).
8. D-Erythrose 4-phosphate + D-Xylulose 5-phosphate <=> D-Fructose 6-phosphate + D-Glyceraldehyde 3-phosphate. D-Fructose 6-phosphate + D-Glyceraldehyde 3-phosphate <=> D-Erythrose 4-phosphate + D-Xylulose 5-phosphate (R01067, EC 2.2.1.1). Catalysed by transketolase: tkt.
9. D-Fructose 6-phosphate <=> alpha-D-Glucose 6-phosphate. alpha-D-Glucose 6-phosphate <=> D-Fructose 6-phosphate (R13199, EC 5.3.1.9). Catalysed by glucose-6-phosphate isomerase: G3M56_009360.
10. alpha-D-Glucose 6-phosphate <=> beta-D-Glucose 6-phosphate (R02739, EC 5.3.1.9). Catalysed by glucose-6-phosphate isomerase: G3M56_009360.

Reaction sequence 2 (genes listed for only part of it):
1. D-Ribulose 5-phosphate + Formaldehyde <=> D-arabino-Hex-3-ulose 6-phosphate. Reaction R05338. No gene is listed for this step.
2. D-arabino-Hex-3-ulose 6-phosphate <=> D-Fructose 6-phosphate. Reaction R05339. No gene is listed for this step.
3. D-Fructose 6-phosphate => D-Fructose 1,6-bisphosphate. ATP + D-Fructose 6-phosphate <=> ADP + D-Fructose 1,6-bisphosphate (R00756, EC 2.7.1.11). Catalysed by 6-phosphofructokinase 1: G3M56_005235; ATP-dependent phosphofructokinase / diphosphate-dependent phosphofructokinase: G3M56_005805.
4. D-Fructose 1,6-bisphosphate <=> D-Glyceraldehyde 3-phosphate. D-Fructose 1,6-bisphosphate <=> Glycerone phosphate + D-Glyceraldehyde 3-phosphate (R01068, EC 4.1.2.13). Catalysed by fructose-bisphosphate aldolase, class II: fbaA (G3M56_010960).

Further reactions:
* D-Ribose 5-phosphate <=> 5-Phospho-alpha-D-ribose 1-diphosphate. ATP + D-Ribose 5-phosphate <=> AMP + 5-Phospho-alpha-D-ribose 1-diphosphate (R01049, EC 2.7.6.1). Catalysed by ribose-phosphate pyrophosphokinase: G3M56_002675.
* D-Fructose 6-phosphate <=> D-Fructose 1,6-bisphosphate. Diphosphate + D-Fructose 6-phosphate <=> Orthophosphate + D-Fructose 1,6-bisphosphate (R00764, EC 2.7.1.90). Catalysed by ATP-dependent phosphofructokinase / diphosphate-dependent phosphofructokinase: G3M56_005805.
* alpha-D-Glucose 6-phosphate <=> beta-D-Fructose 6-phosphate (R02740, EC 5.3.1.9). Catalysed by glucose-6-phosphate isomerase: G3M56_009360.
* alpha-D-Ribose 1-phosphate <=> D-Ribose 5-phosphate (R01057, EC 5.4.2.2). Catalysed by phosphoglucomutase: G3M56_009830.
* 2-Deoxy-D-ribose 5-phosphate <=> D-Glyceraldehyde 3-phosphate. 2-Deoxy-D-ribose 5-phosphate <=> D-Glyceraldehyde 3-phosphate + Acetaldehyde (R01066, EC 4.1.2.4). Catalysed by deoxyribose-phosphate aldolase: deoC (G3M56_013955).

Compounds on the reference map, across all species:
Pyruvate; D-Glucose; D-Fructose 6-phosphate; D-Ribose 5-phosphate; D-Glyceraldehyde 3-phosphate; 5-Phospho-alpha-D-ribose 1-diphosphate; D-Ribose; 3-Phospho-D-glycerate; D-Glucono-1,5-lactone; D-Ribulose 5-phosphate; 2-Dehydro-3-deoxy-D-gluconate; beta-D-Glucose; D-Xylulose 5-phosphate; D-Gluconic acid; D-Glycerate; D-Erythrose 4-phosphate; 6-Phospho-D-gluconate; D-Fructose 1,6-bisphosphate; D-Glyceraldehyde; alpha-D-Ribose 1-phosphate; 2-Phospho-D-glycerate; alpha-D-Glucose 6-phosphate; 2-Deoxy-D-ribose 1-phosphate; 2-Deoxy-D-ribose 5-phosphate; D-Ribose 1,5-bisphosphate; beta-D-Glucose 6-phosphate; D-Ribulose 1,5-bisphosphate; 6-Phospho-2-dehydro-D-gluconate; D-Glucono-1,5-lactone 6-phosphate; Deoxyribose; Sedoheptulose; 2-Amino-2-deoxy-D-gluconate; 2-Dehydro-3-deoxy-6-phospho-D-gluconate; Sedoheptulose 7-phosphate; D-arabino-Hex-3-ulose 6-phosphate; 2-Keto-D-gluconic acid; D-Glucosaminate-6-phosphate

This pathway is Pentose phosphate pathway - Sulfuriroseicoccus oceanibius.
KEGG pathway soa00030
Class: Metabolism > Carbohydrate metabolism

The pentose phosphate pathway is a process of glucose turnover that produces NADPH as reducing equivalents and pentoses as essential parts of nucleotides. There are two different phases in the pathway. One is irreversible oxidative phase in which glucose-6P is converted to ribulose-5P by oxidative decarboxylation, and NADPH is generated. The other is reversible non-oxidative phase in which phosphorylated sugars are interconverted to generate xylulose-5P, ribulose-5P, and ribose-5P. Phosphoribosyl pyrophosphate (PRPP) formed from ribose-5P is an activated compound used in the biosynthesis of histidine and purine/pyrimidine nucleotides. This pathway map also shows the Entner-Doudoroff pathway where 6-P-gluconate is dehydrated and then cleaved into pyruvate and glyceraldehyde-3P.

Modules complete in this genome:
* PRPP biosynthesis, ribose-5P => PRPP (M00005)

Related pathways:
* Glycolysis / Gluconeogenesis; Pentose and glucuronate interconversions; Galactose metabolism; Purine metabolism; Pyrimidine metabolism; Histidine metabolism; Glyoxylate and dicarboxylate metabolism; Vitamin B6 metabolism
